Lipoprotein biosynthesis (signal peptide cleavage) in Maribacter vaceletii

Class: Protein modification. Proteins placed by automatic annotation (unreviewed entries).

Other members. Genes: lspA (CLV91_2062, A0A495E8T2), lspA (CLV91_1087, A0A495EDP4)
